AGORA2 Pirellula staleyi DSM 6068: Inositol phosphate metabolism
Organism: Pirellula staleyi DSM 6068
5 reactions and 10 genes.
Reactions are grouped by the subsystem they have in other AGORA2 strains.

1. Myo-inositol-1-phosphate isomerase, EC 5.5.1.4
   1D-myo-inositol 1-phosphate(2-) <-> D-Glucose 6-phosphate  (cytoplasm)
   Genes: PSTA_RS14860

2. Myo-Inositol 1-Phosphatase, EC 3.1.3.25
   H2O + 1D-myo-inositol 1-phosphate(2-) -> myo-inositol + phosphate  (cytoplasm)
   Genes: PSTA_RS13925

3. inositol 2 dehydrogenase, EC 1.1.1.18
   myo-inositol + NAD+ -> 2-Inosose + H+ + NADH  (cytoplasm)
   Genes: PSTA_RS15600 or PSTA_RS03060 or PSTA_RS03430 or PSTA_RS16620 or PSTA_RS11280 or PSTA_RS13895 or PSTA_RS20290 or PSTA_RS22055

4. Myo-Inositol 3-Phosphatase, EC 3.1.3.25
   H2O + 1D-myo-inositol 3-phosphate(2-) -> myo-inositol + phosphate  (cytoplasm)
   Genes: PSTA_RS13925

5. Myo-Inositol 4-Phosphatase, EC 3.1.3.25
   H2O + 1D-myo-inositol 4-phosphate(2-) -> myo-inositol + phosphate  (cytoplasm)
   Genes: PSTA_RS13925